Gut microbiome atlas model msp_0969: Nicotinate and nicotinamide metabolism
Organism: Olsenella provencensis (metagenomic species pangenome msp_0969)
17 reactions.
The model file names no subsystems; reactions are grouped by the subsystem or pathway that their identifiers have in BiGG, VMH, KEGG or MetaCyc, so a group may be only a fragment of its pathway.

1. NAD+ phosphohydrolase, EC 3.6.1.22, 3.6.1.9
   H2O + NAD -> AMP + Nicotinamide ribonucleotide  (cytosol)

2. ATP:nicotinamide-nucleotide adenylyltransferase, EC 2.7.7.1, 2.7.7.18
   ATP + Nicotinamide ribonucleotide <-> NAD + PPi  (cytosol)

3. Nicotinamide ribonucleotide phosphohydrolase, EC 3.1.3.5
   H2O + Nicotinamide ribonucleotide -> Phosphate + H+ + N-Ribosylnicotinamide  (cytosol)

4. N-Ribosylnicotinamide ribohydrolase, EC 3.2.2.1
   H2O + N-Ribosylnicotinamide -> H+ + D-Ribose + Nicotinamide  (cytosol)

5. N-Ribosylnicotinamide:orthophosphate ribosyltransferase, EC 2.4.2.1
   Phosphate + N-Ribosylnicotinamide <-> Nicotinamide + Ribose 1-phosphate  (cytosol)

6. Nicotinate D-ribonucleoside:orthophosphate ribosyltransferase, EC 2.4.2.1
   Phosphate + Nicotinate D-ribonucleoside <-> Niacin + Ribose 1-phosphate  (cytosol)

7. Nicotinate D-ribonucleotide:pyrophosphate phosphoribosyltransferase, EC 2.4.2.11
   PPi + Nicotinate ribonucleotide <-> H+ + PRPP + Niacin  (cytosol)

8. Nicotinate-nucleotide:pyrophosphate phosphoribosyltransferase, EC 2.4.2.19
   CO2 + PPi + Nicotinate ribonucleotide <-> 2 H+ + PRPP + Quinolinate  (cytosol)

9. ATP:NAD+ 2'-phosphotransferase, EC 2.7.1.23
   ATP + NAD -> NADP + ADP  (cytosol)

10. L-aspartate oxidase, EC 1.4.3.16
   O2 + L-Aspartate -> H2O2 + H+ + Iminoaspartate  (cytosol)

11. quinolinate synthase, EC 2.5.1.72
   Glycerone-phosphate + Iminoaspartate -> 2 H2O + Phosphate + H+ + Quinolinate  (cytosol)

12. nicotinate:NADP+ 6-oxidoreductase (hydroxylating), EC 1.17.1.5
   NADPH + H+ + 6-Hydroxynicotinate -> H2O + NADP + Niacin  (cytosol)

13. 2,3-Dimethylmalate hydro-lyase, EC 4.2.1.85
   2,3-Dimethylmalate <-> H2O + Dimethylmaleic acid  (cytosol)

14. Deamido-NAD+:L-glutamine amido-ligase (AMP-forming), EC 6.3.5.1
   H2O + ATP + L-Glutamine + Deamido-NAD -> NAD + PPi + AMP + L-Glutamate  (cytosol)

15. Deamino-NAD+ nucleotidohydrolase, EC 3.6.1.9, 3.6.1.22
   H2O + Deamido-NAD -> AMP + Nicotinate ribonucleotide  (cytosol)

16. ATP:nicotinamide-nucleotide adenylyltransferase, EC 2.7.7.1, 2.7.7.18
   ATP + Nicotinate ribonucleotide <-> PPi + Deamido-NAD  (cytosol)

17. Nicotinate D-ribonucleotide phosphohydrolase, EC 3.1.3.5
   H2O + Nicotinate ribonucleotide -> Phosphate + H+ + Nicotinate D-ribonucleoside  (cytosol)